tRNA modification in Inhella inkyongensis IMCC1713

Genome GCF_005952805.1 (Betaproteobacteria); 42 of 67 orthologous groups present.

- DusA, tRNA-dihydrouridine synthase (COG0042; EC 1.3.1.91): FF090_RS09900 (WP_138856564.1, 329 aa), FF090_RS10475 (WP_138856675.1, 318 aa), FF090_RS15500 (WP_138857580.1, 346 aa)
- MiaA, tRNA A37 N6-isopentenylltransferase MiaA (COG0324; EC 2.5.1.75): FF090_RS10040 (WP_138856592.1, 306 aa)
- MiaB, tRNA A37 methylthiotransferase MiaB (COG0621; EC 2.8.4.3): FF090_RS08035 (WP_138856230.1, 459 aa), FF090_RS14940 (WP_138857477.1, 452 aa)
- TsaB, tRNA A37 threonylcarbamoyladenosine modification protein TsaB (COG1214): FF090_RS16820 (WP_138857825.1, 246 aa)
- TsaC, tRNA A37 threonylcarbamoyladenosine synthetase subunit TsaC/SUA5/YrdC (COG0009; EC 2.7.7.87): FF090_RS06840 (WP_138856019.1, 207 aa), FF090_RS16835 (WP_221304900.1, 318 aa)
- TsaD, tRNA A37 threonylcarbamoyltransferase TsaD (COG0533; EC 2.3.1.234): FF090_RS10820 (WP_221305004.1, 354 aa)
- TsaE, tRNA A37 threonylcarbamoyladenosine biosynthesis protein TsaE (COG0802): FF090_RS10605 (WP_138856697.1, 173 aa)
- TcdA, tRNA A37 threonylcarbamoyladenosine dehydratase (COG1179): FF090_RS13180 (WP_138857161.1, 254 aa)
- TrmB, tRNA G46 N7-methylase TrmB (COG0220; EC 2.1.1.33): FF090_RS12150 (WP_246071402.1, 241 aa)
- TrmD, tRNA G37 N-methylase TrmD (COG0336; EC 2.1.1.228): FF090_RS08800 (WP_138856367.1, 253 aa)
- MnmA, tRNA U34 2-thiouridine synthase MnmA/TrmU, contains the PP-loop ATPase domain (COG0482; EC 2.8.1.13): FF090_RS17750 (WP_138858002.1, 379 aa)
- MnmC, tRNA U34 5-methylaminomethyl-2-thiouridine-forming methyltransferase MnmC (COG4121; EC 2.1.1.61): FF090_RS11150 (WP_138856795.1, 648 aa)
- MnmE, tRNA U34 5-carboxymethylaminomethyl modifying GTPase MnmE/TrmE (COG0486): FF090_RS19000 (WP_138858233.1, 459 aa)
- MnmG, tRNA U34 5-carboxymethylaminomethyl modifying enzyme MnmG/GidA (COG0445): FF090_RS00725 (WP_138854906.1, 666 aa)
- PcnB, tRNA nucleotidyltransferase/poly(A) polymerase (COG0617; EC 2.7.7.72): FF090_RS08770 (WP_138856362.1, 512 aa), FF090_RS16680 (WP_138857801.1, 414 aa)
- QueA, S-adenosylmethionine:tRNA-ribosyltransferase-isomerase (queuine synthetase) (COG0809; EC 2.4.99.17): FF090_RS02375 (WP_138855205.1, 344 aa)
- QueC, 7-cyano-7-deazaguanine synthase (queuosine biosynthesis) (COG0603; EC 6.3.4.20): FF090_RS18270 (WP_138858101.1, 237 aa)
- QueD, 6-pyruvoyl-tetrahydropterin synthase (COG0720; EC 4.1.2.50): FF090_RS00380 (WP_138854843.1, 370 aa)
- QueE, 7-carboxy-7-deazaguanine synthase NrdG/QueE (COG0602; EC:4.3.99.3): FF090_RS00400 (WP_138854847.1, 209 aa)
- QueFC, NADPH-dependent 7-cyano-7-deazaguanine reductase QueF, C-terminal domain (COG0780; EC 1.7.1.13): FF090_RS09780 (WP_138856542.1, 161 aa)
- QueG, Epoxyqueuosine reductase QueG (queuosine biosynthesis) (COG1600; EC 1.17.99.6): FF090_RS10600 (WP_175423753.1, 368 aa)
- SelU, tRNA 2-selenouridine synthase SelU, contains rhodanese domain (COG2603; EC 2.5.1.-): FF090_RS00110 (WP_175423439.1, 345 aa)
- SpoU, tRNA G18 (ribose-2'-O)-methylase SpoU (COG0566; EC 2.1.1.34): FF090_RS09260 (WP_138856449.1, 254 aa), FF090_RS13440 (WP_138857208.1, 262 aa)
- TadA, tRNA(Arg) A34 adenosine deaminase TadA (COG0590; EC 3.5.4.33): FF090_RS13090 (WP_259372621.1, 185 aa)
- RluF, tRNA(Tyr)-35 pseudouridylate synthase RluF (COG1187): FF090_RS04250 (WP_138855542.1, 228 aa), FF090_RS10045 (WP_246071380.1, 521 aa), FF090_RS13620 (WP_138857237.1, 579 aa)
- Tgt, Queuine/archaeosine tRNA-ribosyltransferase (COG0343; EC 2.4.2.29): FF090_RS02325 (WP_138855195.1, 375 aa)
- TilS, tRNA(Ile)-lysidine synthase TilS/MesJ or tRNA-C32 2-thiocytidine synthase TtcA (COG0037; EC 6.3.4.19;EC 2.8.1.-): FF090_RS12825 (WP_175423649.1, 327 aa), FF090_RS16090 (WP_138857689.1, 299 aa)
- Trm4, tRNA-C34 or C48 C5-methylase Trm4/Trm9 (COG0144; EC:2.1.1.229;EC 2.1.1.-): FF090_RS11080 (WP_138856784.1, 416 aa), FF090_RS18245 (WP_138858097.1, 438 aa)
- Trm7, tRNA-C32/G34 (ribose-2'-O)-methylase Trm7 (COG0293; EC 2.1.1.205): FF090_RS11510 (WP_138856858.1, 226 aa)
- TrmA, tRNA/tmRNA/rRNA uracil-C5-methylase, TrmA/RlmC/RlmD family (COG2265; EC 2.1.1.35;EC 2.1.1.189;EC 2.1.1.190): FF090_RS11545 (WP_138856864.1, 452 aa)
- TrmJ, tRNA-C32,U32 (ribose-2'-O)-methylase TrmJ or a related methyltransferase (COG0565; EC 2.1.1.200): FF090_RS11825 (WP_138856915.1, 249 aa)
- Dcm, tRNA-C38 C5-methylase DNMT2/TRDMT1 (COG0270; EC 2.1.1.204): FF090_RS18105 (WP_246071598.1, 443 aa), FF090_RS18110 (WP_138858073.1, 395 aa)
- CmoB, tRNA-U34 carboxymethyltransferase CmoB (COG0500; EC 2.5.1.-): FF090_RS01700 (WP_138855087.1, 201 aa)
- CmoM, tRNA-U34 5-carboxymethoxyuridine methylase CmoM (COG2227; EC:2.1.1.-): FF090_RS05425 (WP_175423535.1, 255 aa), FF090_RS12600 (WP_138857054.1, 240 aa)
- TapT, tRNA-U47 aminocarboxypropyltransferase TapT (COG1187; EC:2.5.1.25): FF090_RS04250 (WP_138855542.1, 228 aa), FF090_RS10045 (WP_246071380.1, 521 aa), FF090_RS13620 (WP_138857237.1, 579 aa)
- TrmL, tRNA(Leu) C34 or U34 (ribose-2'-O)-methylase TrmL, contains SPOUT domain (COG0219; EC 2.1.1.207): FF090_RS14595 (WP_138857414.1, 156 aa)
- TrmN6, tRNA1(Val) A37 N6-methylase TrmN6 (COG4123; EC 2.1.1.223): FF090_RS09480 (WP_138856493.1, 310 aa)
- TrmO, tRNA (Thr-GGU) A37 N6-methylase (COG1720; EC 2.1.1.-): FF090_RS12025 (WP_246071401.1, 175 aa)
- Trm14, tRNA-G6 N2-methylase Trm14 (COG0116; EC 2.1.1.256): FF090_RS17605 (WP_138857973.1, 412 aa)
- TruA, tRNA-U38,U39,U40 pseudouridine synthase TruA (COG0101; EC 5.4.99.12): FF090_RS09605 (WP_138856515.1, 260 aa)
- TruB, tRNA-U55 pseudouridine synthase TruB (COG0130; EC 5.4.99.25): FF090_RS12465 (WP_138857030.1, 316 aa)
- TruD, tRNA(Glu) U13 pseudouridine synthase TruD (COG0585; EC 5.4.99.27): FF090_RS01915 (WP_138855119.1, 340 aa), FF090_RS11795 (WP_138856909.1, 340 aa)
Not found in this genome: MiaE (COG4445), Bud32 (COG3642), Pcc1 (COG2892), Trm11 (COG1041), CCA1 (COG1746), Cgi121 (COG1617), Gcd14 (COG2519), Pus10 (COG1258), SEN2 (COG1676), Tan1 (COG1818), Thg1 (COG4021), TiaS (COG1571), TmcA (COG1444), TmcAL (COG1323), Trl1 (COG5324), Trm5 (COG2520), TrmFO (COG1206), TrmK (COG2384), TrmR (COG4122), TrmY (COG1901), Trm1 (COG1867), Trm10 (COG2419), Tyw1 (COG0731), Tyw3 (COG1590),  (COG2117)
